Cell Envelope Biosynthesis in Gordonia effusa NBRC 100432
Subsystem of EMBL GEMs Gordonia effusa NBRC 100432, a genome-scale metabolic model of Gordonia effusa NBRC 100432. It holds 113 reactions and 48 genes.
The model file names no subsystems; reactions are grouped by the subsystem or pathway that their identifiers have in BiGG, VMH, KEGG or MetaCyc, so a group may be only a fragment of its pathway.

- Acetoacetyl-ACP + H+ + NADPH <=> (3R)-3-Hydroxyacyl-[acyl-carrier protein] + NADP+ in the cytosol. 3-oxoacyl-[acyl-carrier-protein] reductase (n-C4:0) (EC 1.1.1.100), encoded by WP_007316654.1 or WP_007316746.1 or WP_007318954.1 or WP_007319703.1 or WP_040524231.1.
- (3R)-3-Hydroxyacyl-[acyl-carrier protein] => But-2-enoyl-[acyl-carrier protein] + H2O in the cytosol. 3-hydroxyacyl-[acyl-carrier-protein] dehydratase (n-C4:0) (EC 4.2.1.58), no gene assigned.
- But-2-enoyl-[acyl-carrier protein] + H+ + NADH => Butyryl-ACP (n-C4:0ACP) + NAD+ in the cytosol. Enoyl-[acyl-carrier-protein] reductase (NADH) (n-C4:0) (EC 2.3.1.-), encoded by WP_007319676.1.
- Butyryl-ACP (n-C4:0ACP) + H+ + Malonyl-[acyl-carrier protein] => 3-Oxohexanoyl-[acyl-carrier protein] + Acyl carrier protein + CO2 in the cytosol. 3-oxoacyl-[acyl-carrier-protein] synthase (n-C6:0) (EC 2.3.1.86), encoded by WP_007318372.1.
- 3-Oxohexanoyl-[acyl-carrier protein] + H+ + NADPH <=> (R)-3-Hydroxyhexanoyl-[acyl-carrier protein] + NADP+ in the cytosol. 3-oxoacyl-[acyl-carrier-protein] reductase (n-C6:0) (EC 2.3.1.86), encoded by WP_007316654.1 or WP_007316746.1 or WP_007318954.1 or WP_007319703.1 or WP_040524231.1.
- (R)-3-Hydroxyhexanoyl-[acyl-carrier protein] => H2O + Trans-Hex-2-enoyl-[acyl-carrier protein] in the cytosol. 3-hydroxyacyl-[acyl-carrier-protein] dehydratase (n-C6:0) (EC 4.2.1.59), no gene assigned.
- H+ + NADH + Trans-Hex-2-enoyl-[acyl-carrier protein] => Hexanoyl-ACP (n-C6:0ACP) + NAD+ in the cytosol. Enoyl-[acyl-carrier-protein] reductase (NADH) (n-C6:0) (EC 2.3.1.-), encoded by WP_007319676.1.
- H+ + Hexanoyl-ACP (n-C6:0ACP) + Malonyl-[acyl-carrier protein] => 3-Oxooctanoyl-[acyl-carrier protein] + Acyl carrier protein + CO2 in the cytosol. 3-oxoacyl-[acyl-carrier-protein] synthase (n-C8:0) (EC 2.3.1.86), encoded by WP_007318372.1.
- 3-Oxooctanoyl-[acyl-carrier protein] + H+ + NADPH <=> (R)-3-Hydroxyoctanoyl-[acyl-carrier protein] + NADP+ in the cytosol. 3-oxoacyl-[acyl-carrier-protein] reductase (n-C8:0) (EC 2.3.1.86), encoded by WP_007316654.1 or WP_007316746.1 or WP_007318954.1 or WP_007319703.1 or WP_040524231.1.
- (R)-3-Hydroxyoctanoyl-[acyl-carrier protein] => H2O + Trans-Oct-2-enoyl-[acyl-carrier protein] in the cytosol. 3-hydroxyacyl-[acyl-carrier-protein] dehydratase (n-C8:0) (EC 4.2.1.59), no gene assigned.
- H+ + NADH + Trans-Oct-2-enoyl-[acyl-carrier protein] => NAD+ + Octanoyl-ACP (n-C8:0ACP) in the cytosol. Enoyl-[acyl-carrier-protein] reductase (NADH) (n-C8:0) (EC 2.3.1.-), encoded by WP_007319676.1.
- H+ + Malonyl-[acyl-carrier protein] + Octanoyl-ACP (n-C8:0ACP) => 3-Oxodecanoyl-[acyl-carrier protein] + Acyl carrier protein + CO2 in the cytosol. 3-oxoacyl-[acyl-carrier-protein] synthase (n-C10:0) (EC 2.3.1.86), encoded by WP_007318372.1.
- 3-Oxodecanoyl-[acyl-carrier protein] + H+ + NADPH <=> (R)-3-Hydroxydecanoyl-[acyl-carrier protein] + NADP+ in the cytosol. 3-oxoacyl-[acyl-carrier-protein] reductase (n-C10:0) (EC 2.3.1.86), encoded by WP_007316654.1 or WP_007316746.1 or WP_007318954.1 or WP_007319703.1 or WP_040524231.1.
- (R)-3-Hydroxydecanoyl-[acyl-carrier protein] => H2O + Trans-Dec-2-enoyl-[acyl-carrier protein] in the cytosol. 3-hydroxyacyl-[acyl-carrier-protein] dehydratase (n-C10:0) (EC 4.2.1.59), no gene assigned.
- H+ + NADH + Trans-Dec-2-enoyl-[acyl-carrier protein] => Decanoyl-ACP (n-C10:0ACP) + NAD+ in the cytosol. Enoyl-[acyl-carrier-protein] reductase (NADH) (n-C10:0) (EC 2.3.1.-), encoded by WP_007319676.1.
- Decanoyl-ACP (n-C10:0ACP) + H+ + Malonyl-[acyl-carrier protein] => 3-Oxododecanoyl-[acyl-carrier protein] + Acyl carrier protein + CO2 in the cytosol. 3-oxoacyl-[acyl-carrier-protein] synthase (n-C12:0) (EC 2.3.1.86), encoded by WP_007318372.1.
- 3-Oxododecanoyl-[acyl-carrier protein] + H+ + NADPH <=> (R)-3-Hydroxydodecanoyl-[acyl-carrier protein] + NADP+ in the cytosol. 3-oxoacyl-[acyl-carrier-protein] reductase (n-C12:0) (EC 2.3.1.86), encoded by WP_007316654.1 or WP_007316746.1 or WP_007318954.1 or WP_007319703.1 or WP_040524231.1.
- (R)-3-Hydroxydodecanoyl-[acyl-carrier protein] => H2O + Trans-Dodec-2-enoyl-[acyl-carrier protein] in the cytosol. 3-hydroxyacyl-[acyl-carrier-protein] dehydratase (n-C12:0) (EC 4.2.1.59), no gene assigned.
- H+ + NADH + Trans-Dodec-2-enoyl-[acyl-carrier protein] => Dodecanoyl-ACP (n-C12:0ACP) + NAD+ in the cytosol. Enoyl-[acyl-carrier-protein] reductase (NADH) (n-C12:0) (EC 2.3.1.-), encoded by WP_007319676.1.
- Dodecanoyl-ACP (n-C12:0ACP) + H+ + Malonyl-[acyl-carrier protein] => 3-Oxotetradecanoyl-[acyl-carrier protein] + Acyl carrier protein + CO2 in the cytosol. 3-oxoacyl-[acyl-carrier-protein] synthase (n-C14:0) (EC 2.3.1.86), encoded by WP_007318372.1.
- 3-Oxotetradecanoyl-[acyl-carrier protein] + H+ + NADPH <=> (R)-3-Hydroxytetradecanoyl-[acyl-carrier protein] + NADP+ in the cytosol. 3-oxoacyl-[acyl-carrier-protein] reductase (n-C14:0) (EC 2.3.1.86), encoded by WP_007316654.1 or WP_007316746.1 or WP_007318954.1 or WP_007319703.1 or WP_040524231.1.
- (R)-3-Hydroxytetradecanoyl-[acyl-carrier protein] => H2O + Trans-Tetradec-2-enoyl-[acyl-carrier protein] in the cytosol. 3-hydroxyacyl-[acyl-carrier-protein] dehydratase (n-C14:0) (EC 4.2.1.59), no gene assigned.
- H+ + NADH + Trans-Tetradec-2-enoyl-[acyl-carrier protein] => Myristoyl-ACP (n-C14:0ACP) + NAD+ in the cytosol. Enoyl-[acyl-carrier-protein] reductase (NADH) (n-C14:0) (EC 2.3.1.-), encoded by WP_007319676.1.
- H+ + Malonyl-[acyl-carrier protein] + Myristoyl-ACP (n-C14:0ACP) => 3-Oxohexadecanoyl-[acyl-carrier protein] + Acyl carrier protein + CO2 in the cytosol. 3-oxoacyl-[acyl-carrier-protein] synthase (n-C16:0) (EC 2.3.1.86), encoded by WP_007318372.1.
- 3-Oxohexadecanoyl-[acyl-carrier protein] + H+ + NADPH <=> R-3-hydroxypalmitoyl-[acyl-carrier protein] + NADP+ in the cytosol. 3-oxoacyl-[acyl-carrier-protein] reductase (n-C16:0) (EC 2.3.1.86), encoded by WP_007316654.1 or WP_007316746.1 or WP_007318954.1 or WP_007319703.1 or WP_040524231.1.
- R-3-hydroxypalmitoyl-[acyl-carrier protein] => H2O + Trans-Hexadec-2-enoyl-[acyl-carrier protein] in the cytosol. 3-hydroxyacyl-[acyl-carrier-protein] dehydratase (n-C16:0) (EC 4.2.1.59), no gene assigned.
- H+ + NADH + Trans-Hexadec-2-enoyl-[acyl-carrier protein] => NAD+ + Palmitoyl-ACP (n-C16:0ACP) in the cytosol. Enoyl-[acyl-carrier-protein] reductase (NADH) (n-C16:0) (EC 1.3.1.9), encoded by WP_007319676.1.
- H+ + Malonyl-[acyl-carrier protein] + Palmitoyl-ACP (n-C16:0ACP) => 3-Oxooctadecanoyl-[acyl-carrier protein] + Acyl carrier protein + CO2 in the cytosol. 3-oxoacyl-[acyl-carrier-protein] synthase (n-C18:0) (EC 2.3.1.41), encoded by WP_007318372.1.
- 3-Oxooctadecanoyl-[acyl-carrier protein] + H+ + NADPH <=> (R)-3-Hydroxyoctadecanoyl-[acyl-carrier protein] + NADP+ in the cytosol. 3-oxoacyl-[acyl-carrier-protein] reductase (n-C18:0) (EC 1.1.1.100), encoded by WP_007316654.1 or WP_007316746.1 or WP_007318954.1 or WP_007319703.1 or WP_040524231.1.
- (R)-3-Hydroxyoctadecanoyl-[acyl-carrier protein] => H2O + Trans-octadec-2-enoyl-[acyl-carrier protein] in the cytosol. 3-hydroxyacyl-[acyl-carrier-protein] dehydratase (n-C18:0) (EC 4.2.1.61), no gene assigned.
- H+ + NADH + Trans-octadec-2-enoyl-[acyl-carrier protein] => NAD+ + Octadecanoyl-ACP (n-C18:0ACP) in the cytosol. Enoyl-[acyl-carrier-protein] reductase (NADH) (n-C18:0) (EC 1.3.1.9), encoded by WP_007319676.1.
- Acyl carrier protein + ATP + Tetradecanoate (n-C14:0) => AMP + Myristoyl-ACP (n-C14:0ACP) + Diphosphate in the cytosol. Acyl-[acyl-carrier-protein] synthetase (n-C14:0) (EC 6.2.1.20), encoded by WP_083837395.1.
- Acyl carrier protein + ATP + Tetradecenoate (n-C14:1) => AMP + Diphosphate + Cis-tetradec-7-enoyl-[acyl-carrier protein] (n-C14:1) in the cytosol. Acyl-[acyl-carrier-protein] synthetase  (n-C14:1) (EC 6.2.1.20), encoded by WP_083837395.1.
- H+ + Malonyl-[acyl-carrier protein] + Cis-tetradec-7-enoyl-[acyl-carrier protein] (n-C14:1) => 3-oxo-cis-palm-9-eoyl-[acyl-carrier protein] + Acyl carrier protein + CO2 in the cytosol. 3-oxoacyl-[acyl-carrier-protein] synthase (n-C16:1) (EC 2.3.1.41), encoded by WP_007318372.1.
- 3-oxo-cis-palm-9-eoyl-[acyl-carrier protein] + H+ + NADPH => (R)-3-hydroxy-cis-palm-9-eoyl-[acyl-carrier protein] + NADP+ in the cytosol. 3-oxoacyl-[acyl-carrier-protein] reductase (n-C16:1) (EC 1.1.1.100), encoded by WP_007316654.1 or WP_007316746.1 or WP_007318954.1 or WP_007319703.1 or WP_040524231.1.
- (R)-3-hydroxy-cis-palm-9-eoyl-[acyl-carrier protein] => H2O + Trans-3-cis-9-palmitoleoyl-[acyl-carrier protein] in the cytosol. 3-hydroxyacyl-[acyl-carrier-protein] dehydratase (n-C16:1) (EC 4.2.1.61), no gene assigned.
- H+ + NADH + Trans-3-cis-9-palmitoleoyl-[acyl-carrier protein] => Cis-hexadec-9-enoyl-[acyl-carrier protein] (n-C16:1) + NAD+ in the cytosol. Enoyl-[acyl-carrier-protein] reductase (NADH) (n-C16:1) (EC 1.3.1.9), encoded by WP_007319676.1.
- H+ + Cis-hexadec-9-enoyl-[acyl-carrier protein] (n-C16:1) + Malonyl-[acyl-carrier protein] => 3-oxo-cis-vacc-11-enoyl-[acyl-carrier protein] + Acyl carrier protein + CO2 in the cytosol. 3-oxoacyl-[acyl-carrier-protein] synthase (n-C18:1) (EC 2.3.1.179), encoded by WP_007318372.1.
- 3-oxo-cis-vacc-11-enoyl-[acyl-carrier protein] + H+ + NADPH => (R)-3-hydroxy-cis-vacc-11-enoyl-[acyl-carrier protein] + NADP+ in the cytosol. 3-oxoacyl-[acyl-carrier-protein] reductase (n-C18:1) (EC 1.1.1.100), encoded by WP_007316654.1 or WP_007316746.1 or WP_007318954.1 or WP_007319703.1 or WP_040524231.1.
- (R)-3-hydroxy-cis-vacc-11-enoyl-[acyl-carrier protein] => H2O + Trans-3-cis-11-vacceoyl-[acyl-carrier protein] in the cytosol. 3-hydroxyacyl-[acyl-carrier-protein] dehydratase (n-C18:1) (EC 4.2.1.61), no gene assigned.
- H+ + NADH + Trans-3-cis-11-vacceoyl-[acyl-carrier protein] => NAD+ + Cis-octadec-11-enoyl-[acyl-carrier protein] (n-C18:1) in the cytosol. Enoyl-[acyl-carrier-protein] reductase (NADH) (n-C18:1) (EC 1.3.1.9), encoded by WP_007319676.1.
- Acyl carrier protein + ATP + Hexadecanoate (n-C16:0) => AMP + Palmitoyl-ACP (n-C16:0ACP) + Diphosphate in the cytosol. Acyl-[acyl-carrier-protein] synthetase  (n-C16:0) (EC 6.2.1.20), encoded by WP_083837395.1.
- Acyl carrier protein + ATP + Hexadecenoate (n-C16:1) => AMP + Cis-hexadec-9-enoyl-[acyl-carrier protein] (n-C16:1) + Diphosphate in the cytosol. Acyl-[acyl-carrier-protein] synthetase  (n-C16:1), encoded by WP_083837395.1.
- Acyl carrier protein + ATP + Octadecenoate (n-C18:1) => AMP + Cis-octadec-11-enoyl-[acyl-carrier protein] (n-C18:1) + Diphosphate in the cytosol. Acyl-[acyl-carrier-protein] synthetase  (n-C18:1), encoded by WP_083837395.1.
- Acyl carrier protein + ATP + Octadecanoate (n-C18:0) => AMP + Octadecanoyl-ACP (n-C18:0ACP) + Diphosphate in the cytosol. Acyl-[acyl-carrier-protein] synthetase  (n-C18:0) (EC 6.2.1.20), encoded by WP_083837395.1.
- Acyl carrier protein + ATP + Dodecanoate (n-C12:0) => AMP + Dodecanoyl-ACP (n-C12:0ACP) + Diphosphate in the cytosol. Acyl-[acyl-carrier-protein] synthetase  (n-C12:0) (EC 6.2.1.), encoded by WP_083837395.1.
- Acyl carrier protein + ATP + Decanoate (n-C10:0) => AMP + Decanoyl-ACP (n-C10:0ACP) + Diphosphate in the cytosol. Acyl-[acyl-carrier-protein] synthetase  (n-C10:0) (EC 6.2.1.20), encoded by WP_083837395.1.
- Acyl carrier protein + ATP + Octanoate (n-C8:0) => AMP + Octanoyl-ACP (n-C8:0ACP) + Diphosphate in the cytosol. Acyl-[acyl-carrier-protein] synthetase  (n-C8:0) (EC 6.2.1.), encoded by WP_083837395.1.
- Trans-Dec-2-enoyl-[acyl-carrier protein] <=> Cis-dec-3-enoyl-[acyl-carrier protein] (n-C10:1) in the cytosol. Trans-2-decenoyl-ACP isomerase, no gene assigned.
- Cis-dec-3-enoyl-[acyl-carrier protein] (n-C10:1) + H+ + Malonyl-[acyl-carrier protein] => 3-oxo-cis-dodec-5-enoyl-[acyl-carrier protein] + Acyl carrier protein + CO2 in the cytosol. 3-oxoacyl-[acyl-carrier-protein] synthase (n-C12:1) (EC 2.3.1.41), encoded by WP_007318372.1.
- 3-oxo-cis-dodec-5-enoyl-[acyl-carrier protein] + H+ + NADPH => (R)-3-hydroxy-cis-dodec-5-enoyl-[acyl-carrier protein] + NADP+ in the cytosol. 3-oxoacyl-[acyl-carrier-protein] reductase (n-C12:1) (EC 1.1.1.100), encoded by WP_007316654.1 or WP_007316746.1 or WP_007318954.1 or WP_007319703.1 or WP_040524231.1.
- (R)-3-hydroxy-cis-dodec-5-enoyl-[acyl-carrier protein] => H2O + Trans-3-cis-5-dodecenoyl-[acyl-carrier protein] in the cytosol. 3-hydroxyacyl-[acyl-carrier-protein] dehydratase (n-C12:1) (EC 4.2.1.61), no gene assigned.
- H+ + NADH + Trans-3-cis-5-dodecenoyl-[acyl-carrier protein] => Cis-dodec-5-enoyl-[acyl-carrier protein] (n-C12:1) + NAD+ in the cytosol. Enoyl-[acyl-carrier-protein] reductase (NADH) (n-C12:1) (EC 1.3.1.9), encoded by WP_007319676.1.
- Cis-dodec-5-enoyl-[acyl-carrier protein] (n-C12:1) + H+ + Malonyl-[acyl-carrier protein] => 3-oxo-cis-myristol-7-eoyl-[acyl-carrier protein] + Acyl carrier protein + CO2 in the cytosol. 3-oxoacyl-[acyl-carrier-protein] synthase (n-C14:1) (EC 2.3.1.41), encoded by WP_007318372.1.
- 3-oxo-cis-myristol-7-eoyl-[acyl-carrier protein] + H+ + NADPH => (R)-3-hydroxy-cis-myristol-7-eoyl-[acyl-carrier protein] + NADP+ in the cytosol. 3-oxoacyl-[acyl-carrier-protein] reductase (n-C14:1) (EC 1.1.1.100), encoded by WP_007316654.1 or WP_007316746.1 or WP_007318954.1 or WP_007319703.1 or WP_040524231.1.
- (R)-3-hydroxy-cis-myristol-7-eoyl-[acyl-carrier protein] => H2O + Trans-3-cis-7-myristoleoyl-[acyl-carrier protein] in the cytosol. 3-hydroxyacyl-[acyl-carrier-protein] dehydratase (n-C14:1) (EC 4.2.1.61), no gene assigned.
- H+ + NADH + Trans-3-cis-7-myristoleoyl-[acyl-carrier protein] => NAD+ + Cis-tetradec-7-enoyl-[acyl-carrier protein] (n-C14:1) in the cytosol. Enoyl-[acyl-carrier-protein] reductase (NADH) (n-C14:1) (EC 1.3.1.9), encoded by WP_007319676.1.
- 2 D-Alanine + ATP <=> ADP + D-Alanyl-D-alanine + H+ + Phosphate in the cytosol. D-alanine-D-alanine ligase (reversible) (EC 6.3.2.4), encoded by WP_007318667.1 or WP_007319488.1.
- D-Alanyl-D-alanine + ATP + UDP-N-acetylmuramoyl-L-alanyl-D-gamma-glutamyl-meso-2,6-diaminopimelate => ADP + H+ + Phosphate + UDP-N-acetylmuramoyl-L-alanyl-D-glutamyl-meso-2,6-diaminopimeloyl-D-alanyl-D-alanine in the cytosol. UDP-N-acetylmuramoyl-L-alanyl-D-glutamyl-meso-2,6-diaminopimeloyl-D-alanyl-D-alanine synthetase (EC 6.3.2.10), encoded by WP_040525524.1.
- Undecaprenyl phosphate + UDP-N-acetylmuramoyl-L-alanyl-D-glutamyl-meso-2,6-diaminopimeloyl-D-alanyl-D-alanine => Undecaprenyl-diphospho-N-acetylmuramoyl-L-alanyl-D-glutamyl-meso-2,6-diaminopimeloyl-D-alanyl-D-alanine + UMP in the cytosol. Phospho-N-acetylmuramoyl-pentapeptide-transferase (meso-2,6-diaminopimelate) (EC 2.7.8.13), encoded by WP_007318672.1.
- UDP-N-acetyl-D-glucosamine + Undecaprenyl-diphospho-N-acetylmuramoyl-L-alanyl-D-glutamyl-meso-2,6-diaminopimeloyl-D-alanyl-D-alanine => H+ + Undecaprenyl-diphospho-N-acetylmuramoyl-(N-acetylglucosamine)-L-ala-D-glu-meso-2,6-diaminopimeloyl-D-ala-D-ala + UDP in the cytosol. UDP-N-acetylglucosamine-N-acetylmuramyl-(pentapeptide)pyrophosphoryl-undecaprenol N-acetylglucosamine transferase (EC 2.4.1.227), encoded by WP_007318669.1.
- Ethanolamine => Acetaldehyde + Ammonium in the cytosol. Ethanolamine ammonia-lyase (EC 4.3.1.7), encoded by WP_007317371.1 and WP_007317372.1.
- ATP [cytosol] + CoA [cytosol] + Decanoate (n-C10:0) [periplasm] + H+ [periplasm] => AMP [cytosol] + Decanoyl-CoA (n-C10:0CoA) [cytosol] + H+ [cytosol] + Diphosphate [cytosol]. Fatty-acid-CoA ligase (decanoate transport via vectoral Co-A coupling), encoded by WP_007315978.1 or WP_007316039.1 or WP_007316062.1 or WP_007316519.1 or WP_007317509.1 or WP_007318161.1.
- Decanoyl-CoA (n-C10:0CoA) + H2O => CoA + Decanoate (n-C10:0) + H+ in the cytosol. Fatty-acid-CoA thioesterase (decanoate) (EC 3.1.2.2), encoded by WP_007316534.1.
- ATP [cytosol] + CoA [cytosol] + Dodecanoate (n-C12:0) [periplasm] + H+ [periplasm] => AMP [cytosol] + Dodecanoyl-CoA (n-C12:0CoA) [cytosol] + H+ [cytosol] + Diphosphate [cytosol]. Fatty-acid-CoA ligase (dodecanoate transport via vectoral Co-A coupling), encoded by WP_007315978.1 or WP_007316039.1 or WP_007316062.1 or WP_007316519.1 or WP_007317509.1 or WP_007318161.1.
- Dodecanoyl-CoA (n-C12:0CoA) + H2O => CoA + Dodecanoate (n-C12:0) + H+ in the cytosol. Fatty-acid-CoA thioesterase (dodecanoate) (EC 3.1.2.2), encoded by WP_007316534.1.
- ATP [cytosol] + CoA [cytosol] + H+ [periplasm] + Tetradecanoate (n-C14:0) [periplasm] => AMP [cytosol] + H+ [cytosol] + Diphosphate [cytosol] + Tetradecanoyl-CoA (n-C14:0CoA) [cytosol]. Fatty-acid-CoA ligase (tetradecanoate transport via vectoral Co-A coupling), encoded by WP_007315978.1 or WP_007316039.1 or WP_007316062.1 or WP_007316519.1 or WP_007317509.1 or WP_007318161.1.
- H2O + Tetradecanoyl-CoA (n-C14:0CoA) => CoA + H+ + Tetradecanoate (n-C14:0) in the cytosol. Fatty-acid-CoA thioesterase (tetradecanoate) (EC 3.1.2.2), encoded by WP_007316534.1 or WP_007319092.1 or WP_040525078.1.
- ATP [cytosol] + CoA [cytosol] + H+ [periplasm] + Tetradecenoate (n-C14:1) [periplasm] => AMP [cytosol] + H+ [cytosol] + Diphosphate [cytosol] + Tetradecenoyl-CoA (n-C14:1CoA) [cytosol]. Fatty-acid-CoA ligase (tetradecenoate transport via vectoral Co-A coupling), encoded by WP_007315978.1 or WP_007316039.1 or WP_007316062.1 or WP_007316519.1 or WP_007317509.1 or WP_007318161.1.
- H2O + Tetradecenoyl-CoA (n-C14:1CoA) => CoA + H+ + Tetradecenoate (n-C14:1) in the cytosol. Fatty-acid-CoA thioesterase (tetradecenoate), encoded by WP_007316534.1.
- ATP [cytosol] + CoA [cytosol] + H+ [periplasm] + Hexadecanoate (n-C16:0) [periplasm] => AMP [cytosol] + H+ [cytosol] + Palmitoyl-CoA (n-C16:0CoA) [cytosol] + Diphosphate [cytosol]. Fatty-acid-CoA ligase (hexadecanoate transport via vectoral Co-A coupling), encoded by WP_007315978.1 or WP_007316039.1 or WP_007316062.1 or WP_007316519.1 or WP_007317509.1 or WP_007318161.1.
- H2O + Palmitoyl-CoA (n-C16:0CoA) => CoA + H+ + Hexadecanoate (n-C16:0) in the cytosol. Fatty-acid-CoA thioesterase (hexadecanoate) (EC 3.1.2.22), encoded by WP_007316534.1 or WP_007319092.1 or WP_040525078.1.
- ATP [cytosol] + CoA [cytosol] + H+ [periplasm] + Hexadecenoate (n-C16:1) [periplasm] => AMP [cytosol] + H+ [cytosol] + Hexadecenoyl-CoA (n-C16:1CoA) [cytosol] + Diphosphate [cytosol]. Fatty-acid-CoA ligase (hexadecenoate transport via vectoral Co-A coupling), encoded by WP_007315978.1 or WP_007316039.1 or WP_007316062.1 or WP_007316519.1 or WP_007317509.1 or WP_007318161.1.
- H2O + Hexadecenoyl-CoA (n-C16:1CoA) => CoA + H+ + Hexadecenoate (n-C16:1) in the cytosol. Fatty-acid-CoA thioesterase (hexadecenoate), encoded by WP_007316534.1 or WP_007319092.1.
- ATP [cytosol] + CoA [cytosol] + H+ [periplasm] + Octadecanoate (n-C18:0) [periplasm] => AMP [cytosol] + H+ [cytosol] + Diphosphate [cytosol] + Stearoyl-CoA (n-C18:0CoA) [cytosol]. Fatty-acid-CoA ligase (octadecanoate transport via vectoral Co-A coupling), encoded by WP_007315978.1 or WP_007316039.1 or WP_007316062.1 or WP_007316519.1 or WP_007317509.1 or WP_007318161.1.
- H2O + Stearoyl-CoA (n-C18:0CoA) => CoA + H+ + Octadecanoate (n-C18:0) in the cytosol. Fatty-acid-CoA thioesterase (octadecanoate) (EC 3.1.2.2), encoded by WP_007316534.1 or WP_040525078.1.
- ATP [cytosol] + CoA [cytosol] + H+ [periplasm] + Octadecenoate (n-C18:1) [periplasm] => AMP [cytosol] + H+ [cytosol] + Octadecenoyl-CoA (n-C18:1CoA) [cytosol] + Diphosphate [cytosol]. Fatty-acid-CoA ligase (octadecenoate transport via vectoral Co-A coupling), encoded by WP_007315978.1 or WP_007316039.1 or WP_007316062.1 or WP_007316519.1 or WP_007317509.1 or WP_007318161.1.
- H2O + Octadecenoyl-CoA (n-C18:1CoA) => CoA + H+ + Octadecenoate (n-C18:1) in the cytosol. Fatty-acid-CoA thioesterase (octadecenoate), encoded by WP_007316534.1.
- ATP [cytosol] + CoA [cytosol] + H+ [periplasm] + Hexanoate (n-C6:0) [periplasm] => AMP [cytosol] + H+ [cytosol] + Hexanoyl-CoA (n-C6:0CoA) [cytosol] + Diphosphate [cytosol]. Fatty-acid-CoA ligase (hexanoate transport via vectoral Co-A coupling), encoded by WP_007315978.1 or WP_007316039.1 or WP_007316062.1 or WP_007316519.1 or WP_007317509.1 or WP_007318161.1.
- H2O + Hexanoyl-CoA (n-C6:0CoA) => CoA + H+ + Hexanoate (n-C6:0) in the cytosol. Fatty-acid-CoA thioesterase (hexanoate), encoded by WP_007316534.1.
- ATP [cytosol] + CoA [cytosol] + H+ [periplasm] + Octanoate (n-C8:0) [periplasm] => AMP [cytosol] + H+ [cytosol] + Octanoyl-CoA (n-C8:0CoA) [cytosol] + Diphosphate [cytosol]. Fatty-acid-CoA ligase (octanoate transport via vectoral Co-A coupling), encoded by WP_007315978.1 or WP_007316039.1 or WP_007316062.1 or WP_007316519.1 or WP_007317509.1 or WP_007318161.1.
- H2O + Octanoyl-CoA (n-C8:0CoA) => CoA + H+ + Octanoate (n-C8:0) in the cytosol. Fatty-acid-CoA thioesterase (octanoate), encoded by WP_007316534.1.
- Acetyl-CoA + D-Glucosamine 1-phosphate => N-Acetyl-D-glucosamine 1-phosphate + CoA + H+ in the cytosol. Glucosamine-1-phosphate N-acetyltransferase (EC 2.3.1.157), encoded by WP_007319702.1.
- N-Acetyl-D-glucosamine 1-phosphate + H+ + UTP => Diphosphate + UDP-N-acetyl-D-glucosamine in the cytosol. UDP-N-acetylglucosamine diphosphorylase (EC 2.7.7.23), encoded by WP_007319702.1.
- Phosphoenolpyruvate + UDP-N-acetyl-D-glucosamine => Phosphate + UDP-N-acetyl-3-O-(1-carboxyvinyl)-D-glucosamine in the cytosol. UDP-N-acetylglucosamine 1-carboxyvinyltransferase (EC 2.5.1.7), encoded by WP_007315922.1.
- H+ + NADPH + UDP-N-acetyl-3-O-(1-carboxyvinyl)-D-glucosamine => NADP+ + UDP-N-acetylmuramate in the cytosol. UDP-N-acetylenolpyruvoylglucosamine reductase (EC 1.3.1.98), encoded by WP_085949507.1.
- L-Alanine + ATP + UDP-N-acetylmuramate => ADP + H+ + Phosphate + UDP-N-acetylmuramoyl-L-alanine in the cytosol. UDP-N-acetylmuramoyl-L-alanine synthetase (EC 6.3.2.8), encoded by WP_007318668.1.
- ATP + D-Glutamate + UDP-N-acetylmuramoyl-L-alanine => ADP + H+ + Phosphate + UDP-N-acetylmuramoyl-L-alanyl-D-glutamate in the cytosol. UDP-N-acetylmuramoyl-L-alanyl-D-glutamate synthetase (EC 6.3.2.9), encoded by WP_007318671.1.
- Meso-2,6-Diaminoheptanedioate + ATP + UDP-N-acetylmuramoyl-L-alanyl-D-glutamate => ADP + H+ + Phosphate + UDP-N-acetylmuramoyl-L-alanyl-D-gamma-glutamyl-meso-2,6-diaminopimelate in the cytosol. UDP-N-acetylmuramoyl-L-alanyl-D-glutamyl-meso-2,6-diaminopimelate synthetase (EC 6.3.2.13), encoded by WP_007318673.1 or WP_040525038.1.
- CTP + D-Glucose 1-phosphate + H+ <=> Diphosphate + CDP-glucose in the cytosol. Alpha-D-glucose cytidylyltransferase (EC 2.7.7.33), no gene assigned.
- CDP-glucose => H2O + CDP-4-dehydro-6-deoxy-D-glucose in the cytosol. CDP glucose 4 6 dehydratase (EC 4.2.1.45), no gene assigned.
- H+ + NADH + CDP-4-dehydro-6-deoxy-D-glucose => H2O + NAD+ + CDP-4-dehydro-3-6-dideoxy-D-glucose in the cytosol. CDP 4 dehydro 6 deoxyglucose reductase, no gene assigned.
- H+ + NADH + CDP-4-dehydro-3-6-dideoxy-D-glucose => NAD+ + CDP-abequose in the cytosol. CDP abequose synthase, no gene assigned.
- DTTP + D-Glucose 1-phosphate + H+ => DTDPglucose + Diphosphate in the cytosol. Glucose-1-phosphate thymidylyltransferase (EC 2.7.7.24), encoded by WP_007317012.1.
- DTDPglucose => DTDP-4-dehydro-6-deoxy-D-glucose + H2O in the cytosol. DTDPglucose 4,6-dehydratase (EC 4.2.1.46), encoded by WP_007317013.1.
- DTDP-4-dehydro-6-deoxy-D-glucose => DTDP-4-dehydro-6-deoxy-L-mannose in the cytosol. DTDP-4-dehydrorhamnose 3,5-epimerase (EC 5.1.3.13), encoded by WP_007317011.1.
- DTDP-4-dehydro-6-deoxy-L-mannose + H+ + NADPH => DTDP-L-rhamnose + NADP+ in the cytosol. DTDP-4-dehydrorhamnose reductase (EC 1.1.1.133), encoded by WP_007316301.1.
- D-Glucose 1-phosphate + H+ + UTP => Diphosphate + UDPglucose in the cytosol. UTP-glucose-1-phosphate uridylyltransferase (irreversible) (EC 2.7.7.9), encoded by WP_007316457.1.
- H2O + 2 NAD+ + UDPglucose => 3 H+ + 2 NADH + UDP-D-glucuronate in the cytosol. UDPglucose 6-dehydrogenase (EC 1.1.1.22), encoded by WP_040524390.1.
- D-Fructose 6-phosphate + L-Glutamine => D-Glucosamine 6-phosphate + L-Glutamate in the cytosol. Glutamine-fructose-6-phosphate transaminase (EC 2.6.1.16), encoded by WP_007319113.1 or WP_040525181.1.
- D-Glucosamine 1-phosphate <=> D-Glucosamine 6-phosphate in the cytosol. Phosphoglucosamine mutase (EC 5.4.2.10), encoded by WP_007318602.1.
- D-Glutamate <=> L-Glutamate in the cytosol. Glutamate racemase (EC 5.1.1.3), encoded by WP_007319983.1.
- GDP + H+ + D-Mannose 1-phosphate => GDP-D-mannose + Phosphate in the cytosol. Mannose-1-phosphate guanylyltransferase (GDP) (EC 2.7.7.22), encoded by WP_007316299.1.
- GDP-D-mannose + H2O => GDP + H+ + D-Mannose in the cytosol. GDP-mannose mannosyl hydrolase, encoded by WP_007318301.1.
- H2O + 1D-myo-Inositol 1-phosphate => Myo-Inositol + Phosphate in the cytosol. Myo-inositol 1-phosphatase (EC 3.1.3.25), encoded by WP_007317261.1 or WP_050949900.1.
- 2 Undecaprenyl-diphospho-N-acetylmuramoyl-(N-acetylglucosamine)-L-ala-D-glu-meso-2,6-diaminopimeloyl-D-ala-D-ala => 2 H+ + Two linked disacharide pentapeptide murein units (uncrosslinked, middle of chain) + 2 Undecaprenyl diphosphate in the extracellular space. Murein polymerizing transglycosylase, encoded by WP_085949506.1.
- Two linked disacharide pentapeptide murein units (uncrosslinked, middle of chain) => D-Alanine + Two disacharide linked murein units, pentapeptide crosslinked tetrapeptide (A2pm->D-ala) (middle of chain) in the extracellular space. Murein crosslinking transpeptidase 1A:(A2pm->D-ala) (periplasm), encoded by WP_085949506.1.
- Two linked disacharide pentapeptide murein units (uncrosslinked, middle of chain) => D-Alanyl-D-alanine + Two disacharide linked murein units, pentapeptide corsslinked tripeptide (A2pm->A2pm) (middle of chain) in the extracellular space. Murein crosslinking transpeptidase 1B:(A2pm->A2pm) (periplasm), encoded by WP_085949506.1.
- Two linked disacharide pentapeptide murein units (uncrosslinked, middle of chain) + Undecaprenyl-diphospho-N-acetylmuramoyl-(N-acetylglucosamine)-L-ala-D-glu-meso-2,6-diaminopimeloyl-D-ala-D-ala => H+ + Three linked disacharide pentapeptide murein units (uncrosslinked, middle of chain) + Undecaprenyl diphosphate in the extracellular space. Murein polymerizing transglycosylase 2 (three linked units), encoded by WP_085949506.1.
- Three linked disacharide pentapeptide murein units (uncrosslinked, middle of chain) => 2 D-Alanine + Three disacharide linked murein units (pentapeptide crosslinked tetrapeptide (A2pm->D-ala) tetrapeptide corsslinked tetrapeptide (A2pm->D-ala)) (middle of chain) in the extracellular space. Murein crosslinking transpeptidase 1A:(A2pm->D-ala) (periplasm), encoded by WP_085949506.1.
- Acetyl-CoA + Undecaprenyl diphosphate galactose-rhamnose-mannose-abequose => CoA + Undecaprenyl diphosphate galactose-rhamnose-mannose-abequose-acetyl in the cytosol. O-antigen Acetyl-Transferase, no gene assigned.
- H2O + Undecaprenyl diphosphate => H+ + Phosphate + Undecaprenyl phosphate in the cytosol. Undecaprenyl-diphosphatase, encoded by WP_007318375.1 or WP_040525810.1.
- Undecaprenyl phosphate [extracellular space] => Undecaprenyl phosphate [cytosol]. Undecaprenyl phosphate transport (external to cytoplasm), no gene assigned.